ZNF566: predicted functional interactions
Reactome functional interaction network. Organism: Homo sapiens.

ZNF566 has a predicted functional interaction (classifier score) with KLF16 (0.89), SCRT1 (0.89), SP2 (0.88), SP5 (0.89), VEZF1 (0.89), YY2 (0.89), ZBTB11 (0.91), ZBTB24 (0.89), ZBTB3 (0.89), ZBTB40 (0.89), ZBTB41 (0.89), ZBTB42 (0.89), ZBTB47 (0.89), ZBTB8B (0.89), ZFP1 (0.89), ZFP14 (0.93), ZFP2 (0.88), ZFP3 (0.91), ZFP30 (0.92), ZFP82 (0.88), ZIM3 (0.89), ZKSCAN2 (0.88), ZKSCAN8 (0.89), ZNF100 (0.91), ZNF101 (0.89), ZNF114 (0.89), ZNF132 (0.89), ZNF14 (0.88), ZNF141 (0.88), ZNF142 (0.89), ZNF155 (0.89), ZNF160 (0.89), ZNF169 (0.89), ZNF174 (0.88), ZNF180 (0.90), ZNF181 (0.92), ZNF19 (0.89), ZNF195 (0.89), ZNF202 (0.88), ZNF208 (0.89), ZNF213 (0.89), ZNF215 (0.88), ZNF223 (0.89), ZNF225 (0.90), ZNF230 (0.88), ZNF232 (0.88), ZNF233 (0.89), ZNF253 (0.89), ZNF254 (0.89), ZNF257 (0.89), ZNF264 (0.88), ZNF273 (0.89), ZNF275 (0.89), ZNF287 (0.89), ZNF30 (0.90), ZNF304 (0.89), ZNF319 (0.89), ZNF32 (0.89), ZNF322 (0.89), ZNF324 (0.89), ZNF329 (0.88), ZNF331 (0.88), ZNF345 (0.90), ZNF358 (0.91), ZNF383 (0.92), ZNF396 (0.89), ZNF408 (0.89), ZNF418 (0.89), ZNF420 (0.92), ZNF425 (0.89), ZNF429 (0.91), ZNF43 (0.89), ZNF430 (0.88), ZNF431 (0.88), ZNF433 (0.91), ZNF44 (0.89), ZNF440 (0.89), ZNF441 (0.89), ZNF442 (0.89), ZNF443 (0.91), ZNF445 (0.89), ZNF460 (0.89), ZNF461 (0.94), ZNF473 (0.89), ZNF479 (0.89), ZNF48 (0.89), ZNF480 (0.89), ZNF485 (0.89), ZNF486 (0.91), ZNF491 (0.89), ZNF492 (0.89), ZNF493 (0.89), ZNF497 (0.89), ZNF500 (0.89), ZNF502 (0.89), ZNF506 (0.90), ZNF517 (0.91), ZNF519 (0.89), ZNF527 (0.90), ZNF528 (0.88), ZNF529 (0.93), ZNF530 (0.88), ZNF534 (0.89), ZNF546 (0.88), ZNF548 (0.89), ZNF549 (0.88), ZNF550 (0.88), ZNF554 (0.89), ZNF558 (0.89), ZNF562 (0.89), ZNF563 (0.89), ZNF565 (0.91), ZNF567 (0.91), ZNF57 (0.89), ZNF570 (0.90), ZNF571 (0.92), ZNF574 (0.89), ZNF575 (0.89), ZNF583 (0.89), ZNF584 (0.89), ZNF585A (0.90), ZNF597 (0.89), ZNF610 (0.88), ZNF614 (0.89), ZNF615 (0.90), ZNF621 (0.89), ZNF625 (0.89), ZNF626 (0.89), ZNF627 (0.91), ZNF628 (0.89), ZNF652 (0.89), ZNF653 (0.89), ZNF660 (0.89), ZNF664 (0.91), ZNF665 (0.88), ZNF670 (0.89), ZNF671 (0.88), ZNF676 (0.89), ZNF677 (0.89), ZNF679 (0.91), ZNF680 (0.89), ZNF681 (0.91), ZNF682 (0.91), ZNF683 (0.89), ZNF687 (0.89), ZNF689 (0.89), ZNF692 (0.89), ZNF696 (0.89), ZNF697 (0.89), ZNF7 (0.89).
ZNF566 has a predicted functional interaction (classifier score) with ZNF700 (0.89), ZNF701 (0.89), ZNF707 (0.91), ZNF708 (0.91), ZNF709 (0.89), ZNF713 (0.91), ZNF714 (0.89), ZNF716 (0.89), ZNF718 (0.89), ZNF726 (0.89), ZNF730 (0.89), ZNF732 (0.89), ZNF736 (0.89), ZNF737 (0.89), ZNF768 (0.89), ZNF771 (0.89), ZNF774 (0.89), ZNF778 (0.89), ZNF780B (0.88), ZNF785 (0.89), ZNF790 (0.91), ZNF791 (0.89), ZNF793 (0.89), ZNF799 (0.89), ZNF808 (0.89), ZNF81 (0.89), ZNF823 (0.89), ZNF829 (0.88), ZNF84 (0.88), ZNF844 (0.89), ZNF85 (0.89), ZNF878 (0.89), ZNF883 (0.89), ZNF98 (0.89), ZSCAN20 (0.88), ZSCAN21 (0.88), ZSCAN23 (0.89), ZSCAN25 (0.89), ZSCAN30 (0.89), ZSCAN31 (0.91), ZSCAN4 (0.91), ZSCAN5A (0.88).